Tetrahydrobiopterin biosynthesis in Gymnodraco acuticeps

Class: Cofactor biosynthesis. Proteins placed by automatic annotation (unreviewed entries).

Other members. Genes: pts (A0A6P8V1N5)
